# Protein biosynthesis > organelle machinery > plastidial ribosome > large ribosomal subunit proteome > component psRPL3

Organism: Oryza brachyantha
Source: MapMan bin assignment (PLAZA 5.0)

Genes assigned to this bin (1):
- LOC102704671 (50S ribosomal protein L3, chloroplastic)

Identifier: 17.7.2.1.3
Parent bin: Protein biosynthesis > organelle machinery > plastidial ribosome > large ribosomal subunit proteome
